Folate biosynthesis - Oceanihabitans sp. IOP_32
KEGG pathway oci00790
Organism: Oceanihabitans sp. IOP_32 (Prokaryotes > Bacteria > Bacteroidota > Oceanihabitans)
The steps and any description are KEGG's general ones. This genome's genes are matched to them by orthology.
Only part of this genome's gene assignments is listed here.
Class: Metabolism > Metabolism of cofactors and vitamins

Tetrahydrofolate biosynthesis, GTP => THF (module M00126, partly present):
1) GTP => Formamidopyrimidine nucleoside triphosphate. GTP + H2O <=> Formamidopyrimidine nucleoside triphosphate (R00428, EC 3.5.4.16). Catalysed by GTP cyclohydrolase IA: folE (FEZ18_08925).
2) Formamidopyrimidine nucleoside triphosphate => 2,5-Diaminopyrimidine nucleoside triphosphate. Formamidopyrimidine nucleoside triphosphate + H2O <=> 2,5-Diaminopyrimidine nucleoside triphosphate + Formate (R05046, EC 3.5.4.16). Catalysed by GTP cyclohydrolase IA: folE.
3) 2,5-Diaminopyrimidine nucleoside triphosphate <=> 2,5-Diamino-6-(5'-triphosphoryl-3',4'-trihydroxy-2'-oxopentyl)-amino-4-oxopyrimidine (R05048, EC 3.5.4.16). Catalysed by GTP cyclohydrolase IA: folE.
4) 2,5-Diamino-6-(5'-triphosphoryl-3',4'-trihydroxy-2'-oxopentyl)-amino-4-oxopyrimidine => 7,8-Dihydroneopterin 3'-triphosphate. 7,8-Dihydroneopterin 3'-triphosphate + H2O <=> 2,5-Diamino-6-(5'-triphosphoryl-3',4'-trihydroxy-2'-oxopentyl)-amino-4-oxopyrimidine (R04639, EC 3.5.4.16). Catalysed by GTP cyclohydrolase IA: folE.
5) 7,8-Dihydroneopterin 3'-triphosphate => Dihydroneopterin phosphate. Reaction R04638.
6) Dihydroneopterin phosphate => 7,8-Dihydroneopterin. Reaction R04621.
7) 7,8-Dihydroneopterin => 6-(Hydroxymethyl)-7,8-dihydropterin. 7,8-Dihydroneopterin <=> Glycolaldehyde + 6-(Hydroxymethyl)-7,8-dihydropterin (R03504, EC 4.1.2.25). Catalysed by 7,8-dihydroneopterin aldolase/epimerase/oxygenase: folB (FEZ18_06475).
8) 6-(Hydroxymethyl)-7,8-dihydropterin => 6-Hydroxymethyl-7,8-dihydropterin diphosphate. Reaction R03503.
9) From the product of step 7: 6-(Hydroxymethyl)-7,8-dihydropterin => Dihydropteroate. 6-(Hydroxymethyl)-7,8-dihydropterin + 4-Aminobenzoate <=> Dihydropteroate + H2O (R03066, EC 2.5.1.15). Catalysed by dihydropteroate synthase: folP (FEZ18_09000).
10) From the product of step 8: 6-Hydroxymethyl-7,8-dihydropterin diphosphate => Dihydropteroate. 6-Hydroxymethyl-7,8-dihydropterin diphosphate + 4-Aminobenzoate <=> Diphosphate + Dihydropteroate (R03067, EC 2.5.1.15). Catalysed by dihydropteroate synthase: folP.
11) Dihydropteroate => Dihydrofolate. ATP + Dihydropteroate + L-Glutamate <=> ADP + Orthophosphate + Dihydrofolate (R02237, EC 6.3.2.12, 6.3.2.17). Catalysed by dihydrofolate synthase / folylpolyglutamate synthase: FEZ18_04495.
12) Dihydrofolate <=> Tetrahydrofolate. Tetrahydrofolate + NAD+ <=> Dihydrofolate + NADH + H+ (R00936, EC 1.5.1.3). Catalysed by dihydrofolate reductase: FEZ18_09775. Alternatively: Tetrahydrofolate + NADP+ <=> Dihydrofolate + NADPH + H+ (R00939, EC 1.5.1.3). Catalysed by dihydrofolate reductase: FEZ18_09775.

PreQ1 biosynthesis, GTP => 7-Aminomethyl-7-deazaguanine (module M00988, partly present):
1) GTP => Formamidopyrimidine nucleoside triphosphate. Reaction R00428 (folE), as in step 1 of module M00126.
2) Formamidopyrimidine nucleoside triphosphate => 2,5-Diaminopyrimidine nucleoside triphosphate. Reaction R05046 (folE), as in step 2 of module M00126.
3) 2,5-Diaminopyrimidine nucleoside triphosphate => 2,5-Diamino-6-(5'-triphosphoryl-3',4'-trihydroxy-2'-oxopentyl)-amino-4-oxopyrimidine. Reaction R05048 (folE), as in step 3 of module M00126.
4) 2,5-Diamino-6-(5'-triphosphoryl-3',4'-trihydroxy-2'-oxopentyl)-amino-4-oxopyrimidine => 7,8-Dihydroneopterin 3'-triphosphate. Reaction R04639 (folE), as in step 4 of module M00126.
5) 7,8-Dihydroneopterin 3'-triphosphate => 6-Carboxy-5,6,7,8-tetrahydropterin. 7,8-Dihydroneopterin 3'-triphosphate + H2O <=> 6-Carboxy-5,6,7,8-tetrahydropterin + Acetaldehyde + Triphosphate (R09959, EC 4.1.2.50). Catalysed by 6-pyruvoyltetrahydropterin/6-carboxytetrahydropterin synthase: FEZ18_06570, FEZ18_09555.
6) 6-Carboxy-5,6,7,8-tetrahydropterin => 7-Carboxy-7-carbaguanine. 6-Carboxy-5,6,7,8-tetrahydropterin <=> 7-Carboxy-7-carbaguanine + Ammonia (R10002, EC 4.3.99.3). Catalysed by 7-carboxy-7-deazaguanine synthase: FEZ18_12915.
7) 7-Carboxy-7-carbaguanine => 7-Cyano-7-carbaguanine. Reaction R09978.
8) 7-Cyano-7-carbaguanine => 7-Aminomethyl-7-carbaguanine. Reaction R07605.

Further reactions:
  GTP => 2,5-Diamino-6-(5-phospho-D-ribosylamino)pyrimidin-4(3H)-one. GTP + 4 H2O <=> Formate + 2,5-Diamino-6-(5-phospho-D-ribosylamino)pyrimidin-4(3H)-one + 2 Orthophosphate (R00425, EC 3.5.4.25). Catalysed by 3,4-dihydroxy 2-butanone 4-phosphate synthase / GTP cyclohydrolase II: ribB (FEZ18_00710).
  7,8-Dihydroneopterin 3'-triphosphate => 6-Pyruvoyltetrahydropterin. 7,8-Dihydroneopterin 3'-triphosphate <=> 6-Pyruvoyltetrahydropterin + Triphosphate (R04286, EC 4.2.3.12). Catalysed by 6-pyruvoyltetrahydropterin/6-carboxytetrahydropterin synthase: FEZ18_06570, FEZ18_09555.
  7,8-Dihydroneopterin => 7,8-Dihydroxanthopterin. 7,8-Dihydroneopterin + Oxygen <=> 7,8-Dihydroxanthopterin + Formate + Glycolaldehyde (R11037, EC 1.13.11.81). Catalysed by 7,8-dihydroneopterin aldolase/epimerase/oxygenase: folB.
  7,8-Dihydroneopterin <=> 7,8-Dihydromonapterin (R11073, EC 5.1.99.8). Catalysed by 7,8-dihydroneopterin aldolase/epimerase/oxygenase: folB.
  Dihydrofolate <=> Folate. Dihydrofolate + NAD+ <=> Folate + NADH + H+ (R02235, EC 1.5.1.3). Catalysed by dihydrofolate reductase: FEZ18_09775.
  Folate => Tetrahydrofolate. Tetrahydrofolate + 2 NAD+ <=> Folate + 2 NADH + 2 H+ (R00937, EC 1.5.1.3). Catalysed by dihydrofolate reductase: FEZ18_09775.
  Tetrahydrofolate <=> THF-L-glutamate. ATP + Tetrahydrofolate + L-Glutamate <=> ADP + Orthophosphate + THF-L-glutamate (R00942, EC 6.3.2.17). Catalysed by dihydrofolate synthase / folylpolyglutamate synthase: FEZ18_04495.
  Folate => Tetrahydrofolate. Tetrahydrofolate + 2 NADP+ <=> Folate + 2 NADPH + 2 H+ (R00940, EC 1.5.1.3). Catalysed by dihydrofolate reductase: FEZ18_09775.
  Dihydrofolate <=> Folate. Dihydrofolate + NADP+ <=> Folate + NADPH + H+ (R02236, EC 1.5.1.3). Catalysed by dihydrofolate reductase: FEZ18_09775.
  Tetrahydrobiopterin => 4a-Hydroxytetrahydrobiopterin. L-Phenylalanine + Tetrahydrobiopterin + Oxygen <=> L-Tyrosine + 4a-Hydroxytetrahydrobiopterin (R07211, EC 1.14.16.1). Catalysed by phenylalanine-4-hydroxylase: FEZ18_10175.
  4a-Hydroxytetrahydrobiopterin => Dihydrobiopterin. 4a-Hydroxytetrahydrobiopterin <=> Dihydrobiopterin + H2O (R04734, EC 4.2.1.96). Catalysed by 4a-hydroxytetrahydrobiopterin dehydratase: FEZ18_00535.
  7,8-Dihydrobiopterin => Tetrahydrobiopterin. Tetrahydrobiopterin + NADP+ <=> 7,8-Dihydrobiopterin + NADPH + H+ (R11765, EC 1.5.1.3). Catalysed by dihydrofolate reductase: FEZ18_09775.
  Chorismate => 4-Amino-4-deoxychorismate. Chorismate + L-Glutamine <=> 4-Amino-4-deoxychorismate + L-Glutamate (R01716, EC 2.6.1.85). Catalysed by para-aminobenzoate synthetase component I: FEZ18_01505.
  THF-polyglutamate <=> THF-polyglutamate. ATP + THF-polyglutamate(n) + L-Glutamate <=> ADP + Orthophosphate + THF-polyglutamate(n+1) (R04241, EC 6.3.2.17). Catalysed by dihydrofolate synthase / folylpolyglutamate synthase: FEZ18_04495.
